Organism: Tarenaya hassleriana
Source: MapMan bin assignment (PLAZA 5.0)

Protein (1):
THA.LOC104798541

TON1-TRM-PP2A (TTP) band formation complex (19):
THA.LOC104812109, THA.LOC104825886, THA.LOC104802782, THA.LOC104824034, THA.LOC104822857, THA.LOC104820992, THA.LOC104808798, THA.LOC104810167, THA.LOC104824242, THA.LOC104822079, THA.LOC104802976, THA.LOC104805249, THA.LOC104821037, THA.LOC104819719, THA.LOC104821949, THA.LOC104822328, THA.LOC104822943, THA.LOC104802239, THA.LOC104818847

Mitosis division plane protein (1):
THA.LOC104818696

Orientation regulator (2):
THA.LOC104814548, THA.LOC104820061

Orientation-stabilizing factor (2):
THA.LOC104817630, THA.LOC104823692

Motor protein (4):
THA.LOC104799885, THA.LOC104806262, THA.LOC104812529, THA.LOC104813408

MapMan bin: Cell cycle organisation > cytokinesis > preprophase microtubule organization
Identifier: 13.4.1
Parent bin: Cell cycle organisation > cytokinesis
Child terms with annotated genes: Cell cycle organisation > cytokinesis > preprophase microtubule organization > microtubule-associated protein (MOR1) (1); Cell cycle organisation > cytokinesis > preprophase microtubule organization > TON1-TRM-PP2A (TTP) preprophase band formation complex (19); Cell cycle organisation > cytokinesis > preprophase microtubule organization > mitosis division plane protein (TAN1) (1); Cell cycle organisation > cytokinesis > preprophase microtubule organization > microtubule orientation regulator (CLASP) (2); Cell cycle organisation > cytokinesis > preprophase microtubule organization > microtubule orientation-stabilizing factor (SABRE) (2); Cell cycle organisation > cytokinesis > preprophase microtubule organization > microtubule-based motor protein (Kinesin-14) (4)
